Organism: Anas zonorhyncha. Proteins placed by automatic annotation (unreviewed entries).

Member: phosphatidylinositol N-acetylglucosaminyltransferase (EC 2.4.1.198). Genes: ENSAZOG00000001662.1 (A0A8B9U5D4)
  a 1,2-diacyl-sn-glycero-3-phospho-(1D-myo-inositol) + UDP-N-acetyl-alpha-D-glucosamine = a 6-(N-acetyl-alpha-D-glucosaminyl)-1-(1,2-diacyl-sn-glycero-3-phospho)-1D-myo-inositol + UDP + H(+) [RHEA:14789]
Other members. Genes: ENSAZOG00000001619.1 (A0A8B9U1M3), ENSAZOG00000003723.1 (A0A8B9UBZ8), ENSAZOG00000006682.1 (A0A8B9ULV9), ENSAZOG00000007539.1 (A0A8B9UPW9), ENSAZOG00000006925.1 (A0A8B9UQQ7), ENSAZOG00000008859.1 (A0A8B9UWD8), ENSAZOG00000012010.1 (A0A8B9V3L8), ENSAZOG00000011267.1 (A0A8B9V5D5), ENSAZOG00000012226.1 (A0A8B9V7B4), ENSAZOG00000013161.1 (A0A8B9V7L7), ENSAZOG00000013418.1 (A0A8B9VBL0), ENSAZOG00000013612.1 (A0A8B9VGF3), ENSAZOG00000014474.1 (A0A8B9VJ87), ENSAZOG00000017006.1 (A0A8B9VV12), ENSAZOG00000019089.1 (A0A8B9VWY4), ENSAZOG00000001032.1 (A0A8B9ZM48)

Pathway: glycosylphosphatidylinositol-anchor biosynthesis (glycolipid biosynthesis) in Anas zonorhyncha.
